Carotenoid biosynthesis - Amycolatopsis acidiphila
KEGG pathway aacd00906
Organism: Amycolatopsis acidiphila (Prokaryotes > Bacteria > Actinomycetota > Amycolatopsis)
Derived from the reference map by orthology, which does not show that the pathway is active here.
Class: Metabolism > Metabolism of terpenoids and polyketides

[Lycopene biosynthesis, geranylgeranyl-PP => lycopene (module M00097, complete in this genome)]
1. Geranylgeranyl diphosphate => Prephytoene diphosphate. 2 Geranylgeranyl diphosphate <=> Diphosphate + Prephytoene diphosphate (R02065, EC 2.5.1.32). Catalysed by 15-cis-phytoene synthase: LWP59_15940, hpnD (LWP59_21040).
2. Prephytoene diphosphate => 15-cis-Phytoene. Prephytoene diphosphate <=> Diphosphate + 15-cis-Phytoene (R04218, EC 2.5.1.32). Catalysed by 15-cis-phytoene synthase: LWP59_15940, hpnD.
3. 15-cis-Phytoene => 15,9'-dicis-Phytofluene. Reaction R09653. No gene is listed for this step.
4. 15,9'-dicis-Phytofluene => 9,15,9'-tricis-zeta-Carotene. Reaction R09654. No gene is listed for this step.
5. 9,15,9'-tricis-zeta-Carotene => 9,9'-dicis-zeta-Carotene. Reaction R09655. No gene is listed for this step.
6. 9,9'-dicis-zeta-Carotene => 7,9,9'-tricis-Neurosporene. Reaction R09656. No gene is listed for this step.
7. 7,9,9'-tricis-Neurosporene => 7,9,7',9'-tetracis-Lycopene. Reaction R09658. No gene is listed for this step.
8. 7,9,7',9'-tetracis-Lycopene => Lycopene. Reaction R07512. No gene is listed for this step.
9. From the product of step 2: 15-cis-Phytoene => all-trans-Phytofluene. 15-cis-Phytoene + Acceptor <=> all-trans-Phytofluene + Reduced acceptor (R09692, EC 1.3.99.28, 1.3.99.29, 1.3.99.31). Catalysed by phytoene desaturase: crtI (LWP59_30290).
10. all-trans-Phytofluene => all-trans-zeta-Carotene. all-trans-Phytofluene + Acceptor <=> all-trans-zeta-Carotene + Reduced acceptor (R04787, EC 1.3.99.28, 1.3.99.29, 1.3.99.31). Catalysed by phytoene desaturase: crtI.
11. all-trans-zeta-Carotene => all-trans-Neurosporene. all-trans-zeta-Carotene + Reduced acceptor + Oxygen <=> all-trans-Neurosporene + 2 H2O + Acceptor (R04798, EC 1.3.99.26, 1.3.99.28, 1.3.99.31). Catalysed by phytoene desaturase: crtI.
12. all-trans-Neurosporene => Lycopene. all-trans-Neurosporene + Reduced acceptor + Oxygen <=> Lycopene + Acceptor + 2 H2O (R04800, EC 1.3.99.26, 1.3.99.31). Catalysed by phytoene desaturase: crtI.

[Further reactions]
- Prephytoene diphosphate => 15-cis-Phytoene. Prephytoene diphosphate <=> all-trans-Phytoene + Diphosphate (R07270, EC 2.5.1.32). Catalysed by 15-cis-phytoene synthase: LWP59_15940, hpnD.
- gamma-Carotene => Chlorobactene. gamma-Carotene + 2 Acceptor <=> Chlorobactene + 2 Reduced acceptor (R07541, EC 1.3.99.39). Catalysed by carotenoid phi-ring synthase / carotenoid chi-ring synthase: LWP59_15920.
- beta-Carotene => beta-Isorenieratene. beta-Carotene + 2 Acceptor <=> beta-Isorenieratene + 2 Reduced acceptor (R07857, EC 1.3.99.39). Catalysed by carotenoid phi-ring synthase / carotenoid chi-ring synthase: LWP59_15920.
- beta-Isorenieratene => Isorenieratene. beta-Isorenieratene + 2 Acceptor <=> Isorenieratene + 2 Reduced acceptor (R07858, EC 1.3.99.39). Catalysed by carotenoid phi-ring synthase / carotenoid chi-ring synthase: LWP59_15920.

[Modules complete in this genome]
- Lycopene biosynthesis, geranylgeranyl-PP => lycopene (M00097)
